Pyruvate fermentation in Roseburia faecis

Class: Fermentation. Proteins placed by automatic annotation (unreviewed entries).

Sub-pathway: formate from pyruvate
Step 1 of 1: formate C-acetyltransferase (EC 2.3.1.54). Genes: M72_25141 (A0A0M6WIE1)
  formate + acetyl-CoA = pyruvate + CoA [RHEA:11844]
